Nucleotide Metabolism in Runella limosa DSM 17973
Subsystem of EMBL GEMs Runella limosa DSM 17973, a genome-scale metabolic model of Runella limosa DSM 17973. It holds 4 reactions and 4 genes.
The model file names no subsystems; reactions are grouped by the subsystem or pathway that their identifiers have in BiGG, VMH, KEGG or MetaCyc, so a group may be only a fragment of its pathway.

reaction | equation | compartment | EC | gene rule | PMID
Adenylate kinase (Inorganic triphosphate) | AMP + Inorganic triphosphate ⇌ ADP + Diphosphate | cytosol | 2.7.4.3 | WP_028523839.1 | -
CMP deaminase | CMP + H+ + H2O → Ammonium + UMP | cytosol | 3.5.4.12 | WP_028525709.1 | -
CTP synthase  NH3 | ATP + Ammonium + UTP → ADP + CTP + 2 H+ + Phosphate | cytosol | 6.3.4.2 | WP_028521918.1 | -
5-Methylcytosine aminohydrolase | H+ + H2O + 5-Methylcytosine ⇌ Ammonium + Thymine | cytosol | 3.5.4.1 | WP_028523908.1 | -